Organism: Devosia limi DSM 17137. Proteins placed by automatic annotation (unreviewed entries).

Sub-pathway: CO(2) and NH(3) from urea (urease route)
Step 1 of 1: urease (EC 3.5.1.5). Genes: ureC (VW29_09095, A0A0F5LRM8), ureB (VW29_09085, A0A0F5LRS7), ureA (VW29_09080, A0A0F5LS13)
  urea + 2 H2O + H(+) = hydrogencarbonate + 2 NH4(+) [RHEA:20557]

Pathway: urea degradation (nitrogen metabolism) in Devosia limi DSM 17137.
